Riboflavin biosynthesis in Martelella radicis

Class: Cofactor biosynthesis. Proteins placed by automatic annotation (unreviewed entries).

Sub-pathway: 2-hydroxy-3-oxobutyl phosphate from D-ribulose 5-phosphate
Step 1 of 1: 3,4-dihydroxy-2-butanone-4-phosphate synthase (EC 4.1.99.12); GTP cyclohydrolase II (EC 3.5.4.25). Genes: ribBA (GGR30_002454, A0A7W6KK09)
  D-ribulose 5-phosphate = (2S)-2-hydroxy-3-oxobutyl phosphate + formate + H(+) [RHEA:18457]
  GTP + 4 H2O = 2,5-diamino-6-hydroxy-4-(5-phosphoribosylamino)-pyrimidine + formate + 2 phosphate + 3 H(+) [RHEA:23704]

Sub-pathway: 5-amino-6-(D-ribitylamino)uracil from GTP
Step 1 of 4: GTP cyclohydrolase II (EC 3.5.4.25). Genes: ribA (GGR30_002660, A0A7W6PAT5)
  GTP + 4 H2O = 2,5-diamino-6-hydroxy-4-(5-phosphoribosylamino)-pyrimidine + formate + 2 phosphate + 3 H(+) [RHEA:23704]
Step 2 of 4: diaminohydroxyphosphoribosylaminopyrimidine deaminase (EC 3.5.4.26); 5-amino-6-(5-phosphoribosylamino)uracil reductase (EC 1.1.1.193). Genes: GGR30_002455 (A0A7W6KJK7)
  2,5-diamino-6-hydroxy-4-(5-phosphoribosylamino)-pyrimidine + H2O + H(+) = 5-amino-6-(5-phospho-D-ribosylamino)uracil + NH4(+) [RHEA:21868]
  5-amino-6-(5-phospho-D-ribitylamino)uracil + NADP(+) = 5-amino-6-(5-phospho-D-ribosylamino)uracil + NADPH + H(+) [RHEA:17845]

Sub-pathway: riboflavin from 2-hydroxy-3-oxobutyl phosphate and 5-amino-6-(D-ribitylamino)uracil
Step 1 of 2: 6,7-dimethyl-8-ribityllumazine synthase (EC 2.5.1.78). Genes: ribH (GGR30_002453, A0A7W6KJQ5)
  (2S)-2-hydroxy-3-oxobutyl phosphate + 5-amino-6-(D-ribitylamino)uracil = 6,7-dimethyl-8-(1-D-ribityl)lumazine + phosphate + 2 H2O + H(+) [RHEA:26152]
